# Nicotinate and nicotinamide metabolism - Methyloversatilis sp. RAC08
KEGG pathway metr00760
Organism: Methyloversatilis sp. RAC08 (Prokaryotes > Bacteria > Betaproteobacteria > Methyloversatilis)
The steps and any description are KEGG's general ones. This genome's genes are matched to them by orthology.
Class: Metabolism > Metabolism of cofactors and vitamins

## NAD biosynthesis, aspartate => quinolinate => NAD (module M00115, complete in this genome)
1) L-Aspartate => Iminoaspartate. L-Aspartate + Oxygen <=> Iminoaspartate + Hydrogen peroxide (R00481, EC 1.4.3.16). Catalysed by L-aspartate oxidase: nadB (BSY238_3422).
2) Iminoaspartate => Quinolinate. Quinolinate + 2 H2O + Orthophosphate <=> Iminoaspartate + Glycerone phosphate (R04292, EC 2.5.1.72). Catalysed by quinolinate synthase: nadA (BSY238_1003).
3) Quinolinate => Nicotinate D-ribonucleotide. Nicotinate D-ribonucleotide + Diphosphate + CO2 <=> Quinolinate + 5-Phospho-alpha-D-ribose 1-diphosphate (R03348, EC 2.4.2.19). Catalysed by nicotinate-nucleotide pyrophosphorylase (carboxylating): nadC (BSY238_5).
4) Nicotinate D-ribonucleotide <=> Deamino-NAD+. ATP + Nicotinate D-ribonucleotide <=> Diphosphate + Deamino-NAD+ (R03005, EC 2.7.7.18). Catalysed by nicotinate-nucleotide adenylyltransferase: nadD (BSY238_2162).
5) Deamino-NAD+ => NAD+. ATP + Deamino-NAD+ + L-Glutamine + H2O <=> AMP + Diphosphate + NAD+ + L-Glutamate (R00257, EC 6.3.5.1). Catalysed by NAD+ synthase (glutamine-hydrolysing): nadE (BSY238_2987).

## Further reactions
- Succinate semialdehyde => Succinate. Succinate semialdehyde + NAD+ + H2O <=> Succinate + NADH + H+ (R00713, EC 1.2.1.16). Catalysed by succinate-semialdehyde dehydrogenase / glutarate-semialdehyde dehydrogenase: BSY238_2881.
- Succinate semialdehyde => Succinate. Succinate semialdehyde + NADP+ + H2O <=> Succinate + NADPH + H+ (R00714, EC 1.2.1.16, 1.2.1.79). Catalysed by succinate-semialdehyde dehydrogenase / glutarate-semialdehyde dehydrogenase: BSY238_2881.
- Nicotinate D-ribonucleotide => Nicotinate D-ribonucleoside. Nicotinate D-ribonucleotide + H2O <=> Nicotinate D-ribonucleoside + Orthophosphate (R03346, EC 3.1.3.5). Catalysed by 5'/3'-nucleotidase: surE (BSY238_3111); 5'-nucleotidase / UDP-sugar diphosphatase: BSY238_1468.
- Nicotinamide D-ribonucleotide <=> NAD+. ATP + Nicotinamide D-ribonucleotide <=> Diphosphate + NAD+ (R00137, EC 2.7.7.18). Catalysed by nicotinate-nucleotide adenylyltransferase: nadD.
- NAD+ => NADP+. ATP + NAD+ <=> ADP + NADP+ (R00104, EC 2.7.1.23). Catalysed by NAD+ kinase: BSY238_3173.
- NAD+ <=> NADP+. NADPH + NAD+ + H+ <=> NADP+ + NADH + H+ (R13176, EC 7.1.1.1). Catalysed by proton-translocating NAD(P)+ transhydrogenase subunit alpha: BSY238_2874, BSY238_2875; proton-translocating NAD(P)+ transhydrogenase subunit beta: BSY238_2876.
- Nicotinamide D-ribonucleotide => Nicotinate D-ribonucleotide. Nicotinamide D-ribonucleotide + H2O <=> Nicotinate D-ribonucleotide + Ammonia (R02322, EC 3.5.1.42). Catalysed by nicotinamide-nucleotide amidase: BSY238_1621.
- Nicotinamide D-ribonucleotide => Nicotinamide-beta-riboside. Nicotinamide D-ribonucleotide + H2O <=> Nicotinamide-beta-riboside + Orthophosphate (R02323, EC 3.1.3.5). Catalysed by 5'/3'-nucleotidase: surE; 5'-nucleotidase / UDP-sugar diphosphatase: BSY238_1468.

## Modules complete in this genome
- NAD biosynthesis, aspartate => quinolinate => NAD (M00115)
